A KEGG organism pathway
Organism: Streptomyces fungicidicus (Prokaryotes > Bacteria > Actinomycetota > Streptomyces)
The steps and any description are KEGG's general ones. This genome's genes are matched to them by orthology.
Only part of this genome's gene assignments is listed here.

## Genes
* xth (CNQ36_14515): exodeoxyribonuclease III [K01142; EC 3.1.11.2]
* xth (CNQ36_26955): exodeoxyribonuclease III [K01142; EC 3.1.11.2]
* CNQ36_09415: endonuclease IV [K01151; EC 3.1.21.2]
* CNQ36_23275: DNA-3-methyladenine glycosylase I [K01246; EC 3.2.2.20]
* CNQ36_01880: DNA ligase (NAD(+)) LigA [K01972; EC 6.5.1.2]
* CNQ36_27690: DNA ligase (NAD(+)) LigA [K01972; EC 6.5.1.2]
* CNQ36_08845: DNA polymerase I [K02335; EC 2.7.7.7]
* CNQ36_19615: adenine glycosylase [K03575; EC 3.2.2.31]
* CNQ36_04395: uracil-DNA glycosylase [K03648; EC 3.2.2.27]
* CNQ36_05280: uracil-DNA glycosylase [K03648; EC 3.2.2.27]
* CNQ36_05035: G\/U mismatch-specific DNA glycosylase [K03649; EC 3.2.2.28]
* CNQ36_07645: DNA-3-methyladenine glycosylase [K03652; EC 3.2.2.21]
* CNQ36_11970: DNA glycosylase [K05522; EC 3.2.2.-, 4.2.99.18]
* CNQ36_28755: DNA glycosylase [K05522; EC 3.2.2.-, 4.2.99.18]
* CNQ36_03285: endonuclease VIII [K10563; EC 3.2.2.23, 4.2.99.18]
* CNQ36_28085: DNA-formamidopyrimidine glycosylase [K10563; EC 3.2.2.23, 4.2.99.18]
* nth (CNQ36_19140): endonuclease III [K10773; EC 3.2.2.-, 4.2.99.18]
* CNQ36_26345: AraC family transcriptional regulator [K13529; EC 3.2.2.21]
* CNQ36_27120: DNA-3-methyladenine glycosylase [K13529; EC 3.2.2.21]
* CNQ36_08780: uracil-DNA glycosylase [K21929; EC 3.2.2.27]

Name of this pathway: Base excision repair - Streptomyces fungicidicus
KEGG pathway sfug03410
Class: Genetic Information Processing > Replication and repair

Base excision repair (BER) is the predominant DNA damage repair pathway for the processing of small base lesions, derived from oxidation and alkylation damages. BER is normally defined as DNA repair initiated by lesion-specific DNA glycosylases and completed by either of the two sub-pathways: short-patch BER where only one nucleotide is replaced and long-patch BER where 2-13 nucleotides are replaced. Each sub-pathway of BER relies on the formation of protein complexes that assemble at the site of the DNA lesion and facilitate repair in a coordinated fashion. This process of complex formation appears to provide an increase in specificity and efficiency to the BER pathway, thereby facilitating the maintenance of genome integrity by preventing the accumulation of highly toxic repair intermediates.
